A KEGG organism pathway
Organism: Limibacterium fermenti (Prokaryotes > Bacteria > Bacteroidota > Limibacterium)
The steps and any description are KEGG's general ones. This genome's genes are matched to them by orthology.
Only part of this genome's gene assignments is listed here.

[Reactions]
  alpha-D-Ribose 1,2-cyclic phosphate 5-phosphate => D-Ribose 1,5-bisphosphate. alpha-D-Ribose 1,2-cyclic phosphate 5-phosphate + H2O <=> D-Ribose 1,5-bisphosphate (R10205, EC 3.1.4.55). Catalysed by phosphoribosyl 1,2-cyclic phosphate phosphodiesterase: ABNK31_08665.

Name of this pathway: Phosphonate and phosphinate metabolism - Limibacterium fermenti
KEGG pathway lfg00440
Class: Metabolism > Metabolism of other amino acids
